# Pentose phosphate pathway - Stenotrophomonas muris
KEGG pathway smud00030
Organism: Stenotrophomonas muris (Prokaryotes > Bacteria > other Gammaproteobacteria > Stenotrophomonas)
The steps and any description are KEGG's general ones. This genome's genes are matched to them by orthology.
Only part of this genome's gene assignments is listed here.
Class: Metabolism > Carbohydrate metabolism

Pentose phosphate pathway, oxidative phase, glucose-6P => ribulose-5P (module M00006, complete in this genome)
Step 1: beta-D-Glucose 6-phosphate => D-Glucono-1,5-lactone 6-phosphate. beta-D-Glucose 6-phosphate + NADP+ <=> D-Glucono-1,5-lactone 6-phosphate + NADPH + H+ (R02736, EC 1.1.1.363, 1.1.1.49). Catalysed by glucose-6-phosphate 1-dehydrogenase: zwf (ACUVWM_08125). Alternatively: beta-D-Glucose 6-phosphate + NAD+ <=> D-Glucono-1,5-lactone 6-phosphate + NADH + H+ (R10907, EC 1.1.1.363). Catalysed by glucose-6-phosphate 1-dehydrogenase: zwf.
Step 2: D-Glucono-1,5-lactone 6-phosphate => 6-Phospho-D-gluconate. D-Glucono-1,5-lactone 6-phosphate + H2O <=> 6-Phospho-D-gluconate (R02035, EC 3.1.1.31). Catalysed by 6-phosphogluconolactonase: pgl (ACUVWM_08115).
Step 3: 6-Phospho-D-gluconate => D-Ribulose 5-phosphate. 6-Phospho-D-gluconate + NADP+ <=> D-Ribulose 5-phosphate + CO2 + NADPH + H+ (R01528, EC 1.1.1.44). Catalysed by 6-phosphogluconate dehydrogenase: gnd (ACUVWM_17850). Alternatively: 6-Phospho-D-gluconate + NAD+ <=> D-Ribulose 5-phosphate + CO2 + NADH + H+ (R10221, EC 1.1.1.343). Catalysed by 6-phosphogluconate dehydrogenase: gnd.

Further reactions
* D-Ribulose 5-phosphate <=> D-Ribose 5-phosphate. D-Ribose 5-phosphate <=> D-Ribulose 5-phosphate (R01056, EC 5.3.1.6). Catalysed by ribose 5-phosphate isomerase A: rpiA (ACUVWM_17025).
* 6-Phospho-D-gluconate => 2-Dehydro-3-deoxy-6-phospho-D-gluconate. 6-Phospho-D-gluconate <=> 2-Dehydro-3-deoxy-6-phospho-D-gluconate + H2O (R02036, EC 4.2.1.12). Catalysed by phosphogluconate dehydratase: edd (ACUVWM_08110).

Modules complete in this genome
* Pentose phosphate pathway, oxidative phase, glucose-6P => ribulose-5P (M00006)
* Pentose phosphate pathway, non-oxidative phase, fructose-6P => ribose-5P (M00007)
